# RNA processing > RNA modification > tRNA methylation > tRNA cytidine-methyltransferase (TRM140)

Organism: Micromonas commoda
Source: MapMan bin assignment (PLAZA 5.0)

Genes assigned to this bin (3):
- MCO01G470
- MCO02G156
- MCO07G561

Identifier: 16.5.7.13
Parent bin: RNA processing > RNA modification > tRNA methylation
